# RNA processing > RNA modification > pseudouridylation > tRNA pseudouridine synthase (TruB)

Organism: Tarenaya hassleriana
Source: MapMan bin assignment (PLAZA 5.0)

Genes assigned to this bin (1):
- THA.LOC104821095

Identifier: 16.5.3.2
Parent bin: RNA processing > RNA modification > pseudouridylation
